Glycosylphosphatidylinositol-anchor biosynthesis in Hylia prasina

Class: Glycolipid biosynthesis. Proteins placed by automatic annotation (unreviewed entries).

Member: phosphatidylinositol N-acetylglucosaminyltransferase (EC 2.4.1.198). Genes: Piga (HYLPRA_R00826, A0A7K5VX03)
  a 1,2-diacyl-sn-glycero-3-phospho-(1D-myo-inositol) + UDP-N-acetyl-alpha-D-glucosamine = a 6-(N-acetyl-alpha-D-glucosaminyl)-1-(1,2-diacyl-sn-glycero-3-phospho)-1D-myo-inositol + UDP + H(+) [RHEA:14789]
Other members. Genes: Pigl (HYLPRA_R04768, A0A7K5W594), Pigu (HYLPRA_R10741, A0A7K5W7V0), Pigm (HYLPRA_R02245, A0A7K5W9L4), Pigg (HYLPRA_R11278, A0A7K5WD35), Pigk (HYLPRA_R09205, A0A7K5WE24), Pign (HYLPRA_R03900, A0A7K5WED7), Pigw (HYLPRA_R02279, A0A7K5WFA9), Pigx (HYLPRA_R01504, A0A7K5WIP5), Pigh (HYLPRA_R07389, A0A7K5WK03), Pigf (HYLPRA_R06477, A0A7K5WQ30), Pigs (HYLPRA_R13225, A0A7K5WRP5), Pigo (HYLPRA_R06886, A0A7K5WUJ6), Pigp (HYLPRA_R12838, A0A7K5WXG4), Pigc (HYLPRA_R11797, A0A7K5WZ77)
